Protoheme biosynthesis in Ignatzschineria indica

Class: Porphyrin-containing compound metabolism. Proteins placed by automatic annotation (unreviewed entries).

Sub-pathway: protoheme from protoporphyrin-IX
Step 1 of 1: protoporphyrin ferrochelatase (EC 4.98.1.1); coproporphyrin ferrochelatase (EC 4.99.1.9). Genes: hemH (DC082_06800, A0A2U2AK28)
  heme b + 2 H(+) = protoporphyrin IX + Fe(2+) [RHEA:22584]
  Fe-coproporphyrin III + 2 H(+) = coproporphyrin III + Fe(2+) [RHEA:49572]

Not placed at a step:
Other members. Genes: DC082_05795 (A0A2U2AP93)
